Pinene, camphor and geraniol degradation - Brevundimonas pondensis
KEGG pathway bpon00907
Organism: Brevundimonas pondensis (Prokaryotes > Bacteria > Alphaproteobacteria > Brevundimonas)
Derived from the reference map by orthology, which does not show that the pathway is active here.
Class: Metabolism > Metabolism of terpenoids and polyketides

## Reactions
- 3-Hydroxy-3-(4-methylpent-3-en-1-yl)glutaryl-CoA => 7-Methyl-3-oxo-6-octenoyl-CoA. 3-Hydroxy-3-(4-methylpent-3-en-1-yl)glutaryl-CoA <=> 7-Methyl-3-oxo-6-octenoyl-CoA + Acetate (R08090, EC 4.1.3.4). Catalysed by hydroxymethylglutaryl-CoA lyase: IFE19_14465.
- 7-Methyl-3-oxo-6-octenoyl-CoA => 5-Methylhex-4-enoyl-CoA. 7-Methyl-3-oxo-6-octenoyl-CoA + CoA <=> 5-Methylhex-4-enoyl-CoA + Acetyl-CoA (R08091, EC 2.3.1.16). Catalysed by acetyl-CoA acyltransferase: IFE19_14565.
- (2E)-5-Methylhexa-2,4-dienoyl-CoA => 3-Hydroxy-5-methylhex-4-enoyl-CoA. (2E)-5-Methylhexa-2,4-dienoyl-CoA + H2O <=> 3-Hydroxy-5-methylhex-4-enoyl-CoA (R08093, EC 4.2.1.17). Catalysed by 3-hydroxyacyl-CoA dehydrogenase / enoyl-CoA hydratase / 3-hydroxybutyryl-CoA epimerase: IFE19_00375.
- 3-Hydroxy-5-methylhex-4-enoyl-CoA => 5-Methyl-3-oxo-4-hexenoyl-CoA. 3-Hydroxy-5-methylhex-4-enoyl-CoA + NAD+ <=> 5-Methyl-3-oxo-4-hexenoyl-CoA + NADH + H+ (R08094, EC 1.1.1.35). Catalysed by 3-hydroxyacyl-CoA dehydrogenase / enoyl-CoA hydratase / 3-hydroxybutyryl-CoA epimerase: IFE19_00375.
- 5-Methyl-3-oxo-4-hexenoyl-CoA => 3-Methylcrotonyl-CoA. 5-Methyl-3-oxo-4-hexenoyl-CoA + CoA <=> 3-Methylcrotonyl-CoA + Acetyl-CoA (R08095, EC 2.3.1.16). Catalysed by acetyl-CoA acyltransferase: IFE19_14565.
- cis-2-Methyl-5-isopropylhexa-2,5-dienoyl-CoA => 3-Hydroxy-2,6-dimethyl-5-methylene-heptanoyl-CoA. cis-2-Methyl-5-isopropylhexa-2,5-dienoyl-CoA + H2O <=> 3-Hydroxy-2,6-dimethyl-5-methylene-heptanoyl-CoA (R06411, EC 4.2.1.17). Catalysed by 3-hydroxyacyl-CoA dehydrogenase / enoyl-CoA hydratase / 3-hydroxybutyryl-CoA epimerase: IFE19_00375.
- trans-2-Methyl-5-isopropylhexa-2,5-dienoyl-CoA => 3-Hydroxy-2,6-dimethyl-5-methylene-heptanoyl-CoA. trans-2-Methyl-5-isopropylhexa-2,5-dienoyl-CoA + H2O <=> 3-Hydroxy-2,6-dimethyl-5-methylene-heptanoyl-CoA (R06412, EC 4.2.1.17). Catalysed by 3-hydroxyacyl-CoA dehydrogenase / enoyl-CoA hydratase / 3-hydroxybutyryl-CoA epimerase: IFE19_00375.
